Organism: Eucalyptus grandis
Source: MapMan bin assignment (PLAZA 5.0)

Genes assigned to this bin (1):
- LOC104417806 (protein CPR-5)

MapMan bin: Multi-process regulation > Programmed Cell Death (PCD) system > CPR5-CKI signalling pathway > regulatory nucleoporin (CPR5)
Identifier: 27.2.9.1
Parent bin: Multi-process regulation > Programmed Cell Death (PCD) system > CPR5-CKI signalling pathway
